Organism: Rattus norvegicus (translated from human by orthology)

Regulation collected from pathway and interaction resources:
1. A6IP60 acts on [this gene product] [HPRD, PhosphoPoint, SPIKE; PMID 16169070]
2. Myc (Myc proto-oncogene protein) activates [this gene product] [SPIKE; PMID 17093053]
3. Signalling regulators without a cited paper, each activates [this gene product]: Pcsk1 [Wang]
4. Binding partners, no direction known: A0A0G2JZE6 [HPRD, SPIKE; PMID 16169070]; A0A8I5ZMC0 [HPRD, SPIKE; PMID 16169070]; A0A8I5ZNZ4 [HPRD, SPIKE; PMID 16169070]; A6J146 [HPRD, SPIKE; PMID 16169070]; A6KKI1 [HPRD, SPIKE; PMID 16169070]; C5h1orf174 [HPRD, SPIKE; PMID 16169070, 17145710]; Ciao1 [HPRD, SPIKE; PMID 16169070]; Dctn2 [HPRD, SPIKE; PMID 16169070]; Eftud2 [HPRD, SPIKE; PMID 16169070]; Eif2b3 [HPRD, SPIKE; PMID 16169070]; Eif3j [HPRD, SPIKE; PMID 16169070]; Elac2 [HPRD, SPIKE; PMID 16169070]; Flot1 [HPRD, SPIKE; PMID 16169070]; Fth1-ps5 [HPRD, SPIKE; PMID 16169070]; Gemin7 [HPRD, SPIKE; PMID 16169070]; Gemin7l1 [HPRD, SPIKE; PMID 16169070]; Grik5 [HPRD, SPIKE; PMID 16169070]; Lsm12 [HPRD, SPIKE; PMID 16169070, 17145710]; Med22 [HPRD, SPIKE; PMID 16169070]; Nipsnap3b [HPRD, SPIKE; PMID 16169070]; Nrsn2 [HPRD, SPIKE; PMID 16169070, 17145710]; Rpa2 [HPRD, SPIKE; PMID 16169070]; Slc35b2 [HuRI, IntAct; PMID 32296183]; Slc40a1 [HPRD, SPIKE; PMID 16169070]; Syt1 [HPRD, SPIKE; PMID 16169070]

Target: Golm1
Identifier: A0A8I5ZPY1